A KEGG organism pathway
Organism: Stappia indica (Prokaryotes > Bacteria > Alphaproteobacteria > Stappia)
The steps and any description are KEGG's general ones. This genome's genes are matched to them by orthology.

## Genes
  GH266_14425: aspartate/glutamate racemase family protein [K01779; EC 5.1.1.13]
  GH266_03875: amino acid racemase [K01779; EC 5.1.1.13]

## Compounds on the reference map, across all species
L-Serine; Viomycin; Bleomycin B2; Microcystin LR; Gramicidin S; Pristinamycin IA; Mycosubtilin; Tyrocidine; Fengycin; Surfactin; Lichenysin D; Iturin A; Bacillomycin D; Syringomycin; Bacitracin A; Aminomalonyl-[acp]; Colibactin

This pathway is Nonribosomal peptide structures - Stappia indica.
KEGG pathway siw01054
Class: Metabolism > Metabolism of terpenoids and polyketides
